Organism: Arachis ipaensis
Source: PlantRegMap
Method: promoter scan with the factor's binding motif, no further support

Genes with the motif in their promoter (263):
Araip.0158U, Araip.04GN0, Araip.0F4VC, Araip.0K2CK, Araip.0M61P, Araip.0X4NL, Araip.0YD5V, Araip.11CVG, Araip.12PBZ, Araip.13S1J, Araip.15BWN, Araip.168FZ, Araip.17Z7K, Araip.187W4, Araip.18WS6, Araip.1G1P1, Araip.1R1RN, Araip.1X10D, Araip.208KG, Araip.26AKM, Araip.26RHR, Araip.29B8L, Araip.2D6WP, Araip.2ES8K, Araip.2V014,
Araip.30SFS, Araip.354H4, Araip.3Q9KH, Araip.40P7B, Araip.46W2I, Araip.49VMR, Araip.4EQ99, Araip.4PC2S, Araip.4S6TB, Araip.500Y8, Araip.50S6B, Araip.515IP, Araip.556CL, Araip.556GV, Araip.5BQ4Y, Araip.5CS1P, Araip.5FS2U, Araip.5TK9W, Araip.5TL8Y, Araip.5YW1A, Araip.664WZ, Araip.67Z7X, Araip.6AC3Q, Araip.6B6FE, Araip.6D8ND,
Araip.6E2A5, Araip.6F7K8, Araip.725QY, Araip.72NB4, Araip.78J7Z, Araip.7CW07, Araip.7I2JX, Araip.7J9AR, Araip.7SM2W, Araip.86LG3, Araip.87MIE, Araip.8C9BN, Araip.8JA9Y, Araip.96BRD, Araip.97PUZ, Araip.9BR9D, Araip.9E2BM, Araip.9IQ70, Araip.9J3I9, Araip.9M1M3, Araip.A437V, Araip.AJY3K, Araip.AN1ZL, Araip.B0HL4, Araip.B3LWY,
Araip.B5SML, Araip.B7RLF, Araip.BA4D4, Araip.BE46A, Araip.BJ1N2, Araip.BN094, Araip.BTF60, Araip.BTV23, Araip.BUS9U, Araip.C0N7L, Araip.C0Q2H, Araip.C4T4Y, Araip.C5R26, Araip.C5RH9, Araip.C67VJ, Araip.C6CHE, Araip.C7HLU, Araip.CDY0S, Araip.CP1U6, Araip.D25IX, Araip.D4JBQ, Araip.DL7D9, Araip.DSD84, Araip.DYQ3S, Araip.EIP81,
Araip.EM1U3, Araip.ENL3Y, Araip.EQ5RE, Araip.ES7LH, Araip.EZ4VM, Araip.F0IZD, Araip.F19FQ, Araip.F7999, Araip.F7WNF, Araip.F8GAV, Araip.FL100, Araip.FWS96, Araip.G4CSD, Araip.G88UP, Araip.G96XD, Araip.G9TYG, Araip.G9ZI8, Araip.GR68V, Araip.H4V79, Araip.H52C0, Araip.H59M2, Araip.H70JX, Araip.HC3DT, Araip.HE3VH, Araip.HF7IH,
Araip.HH13B, Araip.HL1DX, Araip.HLH7K, Araip.HNS14, Araip.HSH1H, Araip.I06X7, Araip.I6NP0, Araip.I8TMF, Araip.IF9KA, Araip.IH4BQ, Araip.IJN9D, Araip.IW02I, Araip.IZ321, Araip.J0VA9, Araip.J404K, Araip.K092E, Araip.K116B, Araip.K4AYE, Araip.K82BP, Araip.K8CXS, Araip.KK8NY, Araip.KUB9H, Araip.KWY24, Araip.L05X9, Araip.L1D01,
Araip.L1GQW, Araip.L6D2T, Araip.L7DKR, Araip.L7J51, Araip.LE8M8, Araip.LL2Y3, Araip.M21JP, Araip.M44AZ, Araip.MB9W4, Araip.MH0GE, Araip.MP6Y6, Araip.MTD6G, Araip.MY1RF, Araip.N3PPE, Araip.N63KR, Araip.N9EX2, Araip.NH8J1, Araip.NI50M, Araip.NZ1GJ, Araip.P3TAV, Araip.P8YRX, Araip.PDH4D, Araip.PK4KZ, Araip.PP1VA, Araip.PQA97,
Araip.PR810, Araip.PVV4Q, Araip.Q0SV8, Araip.Q2I1K, Araip.Q73M6, Araip.Q7NIN, Araip.QK026, Araip.QK3HR, Araip.R4W84, Araip.RB8ZN, Araip.RG5L1, Araip.RI1U8, Araip.RLZ5T, Araip.RM2KP, Araip.RNV93, Araip.RPL4T, Araip.S1Z4S, Araip.S3GFV, Araip.S5MPL, Araip.S6IIC, Araip.S6RNY, Araip.S7B4Z, Araip.S8QDC, Araip.SB0DM, Araip.SS4HT,
Araip.SV52G, Araip.T9GS8, Araip.TA9B3, Araip.THJ6R, Araip.TSY5A, Araip.U6WSS, Araip.UDG0W, Araip.UE3EB, Araip.UEL7I, Araip.UG2G4, Araip.UGL36, Araip.UI86Z, Araip.US7J4, Araip.UT9PH, Araip.UX1P1, Araip.V0UAH, Araip.V2N95, Araip.V6CKT, Araip.V6F37, Araip.V9KXJ, Araip.VC4V9, Araip.VN40S, Araip.W2BDD, Araip.W2QM3, Araip.WD35J,
Araip.WP65K, Araip.WT5SG, Araip.WVS7I, Araip.X0LRL, Araip.X0PQ9, Araip.X9010, Araip.X9TCY, Araip.XA90D, Araip.XCN0X, Araip.XDZ53, Araip.XQS5P, Araip.XSM0B, Araip.XTZ68, Araip.XX2P7, Araip.XXN66, Araip.XZ7E2, Araip.XZG0V, Araip.Y2N10, Araip.Y32T1, Araip.YBK32, Araip.YDR26, Araip.YFN5K, Araip.YGC74, Araip.YHI2Y, Araip.YU75F,
Araip.YV317, Araip.YYM3K, Araip.YZ1ZI, Araip.Z37VY, Araip.Z71PW, Araip.Z84HF, Araip.ZAJ5B, Araip.ZIQ8D, Araip.ZMF9E, Araip.ZQ3Q0, Araip.ZRP4N, Araip.ZSB4P, Araip.ZZ77A

Regulon: Araip.1E1WQ targets
